# Citrate cycle (TCA cycle) - Actomonas aquatica
KEGG pathway aaqw00020
Organism: Actomonas aquatica (Prokaryotes > Bacteria > Verrucomicrobiota > Actomonas)
Projected from a reference pathway through KEGG orthologs, so not all of it need apply to this organism.
Only part of this genome's gene assignments is listed here.
Class: Metabolism > Carbohydrate metabolism

## Citrate cycle, second carbon oxidation, 2-oxoglutarate => oxaloacetate (module M00011, complete in this genome)
Step 1: 2-Oxoglutarate + Enzyme N6-(lipoyl)lysine => [Dihydrolipoyllysine-residue succinyltransferase] S-succinyldihydrolipoyllysine. 2-Oxoglutarate + Thiamin diphosphate <=> 3-Carboxy-1-hydroxypropyl-ThPP + CO2 (R00621, EC 1.2.4.2). Catalysed by 2-oxoglutarate dehydrogenase E1 component: K1X11_008655. Then: 3-Carboxy-1-hydroxypropyl-ThPP + Enzyme N6-(lipoyl)lysine <=> [Dihydrolipoyllysine-residue succinyltransferase] S-succinyldihydrolipoyllysine + Thiamin diphosphate (R03316, EC 1.2.4.2). Catalysed by 2-oxoglutarate dehydrogenase E1 component: K1X11_008655. Alternatively: 2-Oxoglutarate + Enzyme N6-(lipoyl)lysine <=> [Dihydrolipoyllysine-residue succinyltransferase] S-succinyldihydrolipoyllysine + CO2 (R01700, EC 1.2.4.2). Catalysed by 2-oxoglutarate dehydrogenase E1 component: K1X11_008655.
Step 2: [Dihydrolipoyllysine-residue succinyltransferase] S-succinyldihydrolipoyllysine <=> Succinyl-CoA + Enzyme N6-(dihydrolipoyl)lysine. Succinyl-CoA + Enzyme N6-(dihydrolipoyl)lysine <=> CoA + [Dihydrolipoyllysine-residue succinyltransferase] S-succinyldihydrolipoyllysine (R02570, EC 2.3.1.61). Catalysed by 2-oxoglutarate dehydrogenase E2 component (dihydrolipoamide succinyltransferase): odhB (K1X11_008660).
Step 3: Enzyme N6-(dihydrolipoyl)lysine <=> Enzyme N6-(lipoyl)lysine. Enzyme N6-(dihydrolipoyl)lysine + NAD+ <=> Enzyme N6-(lipoyl)lysine + NADH + H+ (R07618, EC 1.8.1.4). Catalysed by dihydrolipoyl dehydrogenase: lpdA (K1X11_004460), lpdA (K1X11_008665).
Alternative to steps 1-2: 2-Oxoglutarate <=> Succinyl-CoA. 2 Reduced ferredoxin + Succinyl-CoA + CO2 + 2 H+ <=> 2 Oxidized ferredoxin + 2-Oxoglutarate + CoA (R01197, EC 1.2.7.11, 1.2.7.3). Catalysed by 2-oxoglutarate/2-oxoacid ferredoxin oxidoreductase subunit alpha: K1X11_020620; 2-oxoglutarate/2-oxoacid ferredoxin oxidoreductase subunit beta: K1X11_020615.
Step 4: Succinyl-CoA <=> Succinate. ATP + Succinate + CoA <=> ADP + Orthophosphate + Succinyl-CoA (R00405, EC 6.2.1.5). Catalysed by succinyl-CoA synthetase alpha subunit: sucD (K1X11_007395); succinyl-CoA synthetase beta subunit: sucC (K1X11_007390).
Step 5: Succinate <=> Fumarate. Quinone + Succinate <=> Hydroquinone + Fumarate (R02164, EC 1.3.5.1). Catalysed by succinate dehydrogenase flavoprotein subunit: K1X11_010045; succinate dehydrogenase iron-sulfur subunit: K1X11_010040; succinate dehydrogenase cytochrome b subunit: K1X11_010050.
Step 6: Fumarate <=> (S)-Malate. (S)-Malate <=> Fumarate + H2O (R01082, EC 4.2.1.2). Catalysed by fumarate hydratase, class I: K1X11_018505; fumarate hydratase, class II: fumC (K1X11_018510).
Step 7: (S)-Malate <=> Oxaloacetate. (S)-Malate + NAD+ <=> Oxaloacetate + NADH + H+ (R00342, EC 1.1.1.37). Catalysed by malate dehydrogenase: K1X11_016900.

## Pyruvate oxidation, pyruvate => acetyl-CoA (module M00307, complete in this genome)
Step 1: Pyruvate + Thiamin diphosphate => 2-(alpha-Hydroxyethyl)thiamine diphosphate. Pyruvate + Thiamin diphosphate <=> 2-(alpha-Hydroxyethyl)thiamine diphosphate + CO2 (R00014, EC 1.2.4.1). Catalysed by pyruvate dehydrogenase E1 component subunit alpha: pdhA (K1X11_023155); pyruvate dehydrogenase E1 component subunit beta: K1X11_023150.
Step 2: 2-(alpha-Hydroxyethyl)thiamine diphosphate + Enzyme N6-(lipoyl)lysine <=> [Dihydrolipoyllysine-residue acetyltransferase] S-acetyldihydrolipoyllysine + Thiamin diphosphate (R03270, EC 1.2.4.1). Catalysed by pyruvate dehydrogenase E1 component subunit alpha: pdhA; pyruvate dehydrogenase E1 component subunit beta: K1X11_023150.
Step 3: [Dihydrolipoyllysine-residue acetyltransferase] S-acetyldihydrolipoyllysine <=> Acetyl-CoA + Enzyme N6-(dihydrolipoyl)lysine. Acetyl-CoA + Enzyme N6-(dihydrolipoyl)lysine <=> CoA + [Dihydrolipoyllysine-residue acetyltransferase] S-acetyldihydrolipoyllysine (R02569, EC 2.3.1.12). Catalysed by pyruvate dehydrogenase E2 component (dihydrolipoyllysine-residue acetyltransferase): K1X11_023145.
Alternative to steps 1-3: Pyruvate => Acetyl-CoA. Pyruvate + CoA + NAD+ <=> Acetyl-CoA + CO2 + NADH + H+ (R00209, EC 1.2.1.104). Catalysed by pyruvate dehydrogenase E1 component subunit alpha: pdhA; pyruvate dehydrogenase E1 component subunit beta: K1X11_023150; dihydrolipoyl dehydrogenase: lpdA; pyruvate dehydrogenase E2 component (dihydrolipoyllysine-residue acetyltransferase): K1X11_023145. Alternatively: 2 Reduced ferredoxin + Acetyl-CoA + CO2 + 2 H+ <=> 2 Oxidized ferredoxin + Pyruvate + CoA (R01196, EC 1.2.7.1, 1.2.7.11). Catalysed by 2-oxoglutarate/2-oxoacid ferredoxin oxidoreductase subunit alpha: K1X11_020620; 2-oxoglutarate/2-oxoacid ferredoxin oxidoreductase subunit beta: K1X11_020615; pyruvate-ferredoxin/flavodoxin oxidoreductase: K1X11_009765. Alternatively: Pyruvate + CoA + Oxidized flavodoxin <=> Acetyl-CoA + CO2 + Reduced flavodoxin (R10866, EC 1.2.8.1). Catalysed by pyruvate-ferredoxin/flavodoxin oxidoreductase: K1X11_009765.
Step 4: Enzyme N6-(dihydrolipoyl)lysine <=> Enzyme N6-(lipoyl)lysine. Reaction R07618 (lpdA), as in step 3 of module M00011.

## Citrate cycle, first carbon oxidation, oxaloacetate => 2-oxoglutarate (module M00010, complete in this genome)
Step 1: Oxaloacetate + Acetyl-CoA <=> Citrate. Reaction R00351.
Step 2: Citrate <=> Isocitrate. Citrate <=> cis-Aconitate + H2O (R01325, EC 4.2.1.3). Catalysed by aconitate hydratase A / 2-methylisocitrate dehydratase: K1X11_023125. Then: Isocitrate <=> cis-Aconitate + H2O (R01900, EC 4.2.1.3). Catalysed by aconitate hydratase A / 2-methylisocitrate dehydratase: K1X11_023125. Alternatively: Citrate <=> Isocitrate (R01324, EC 4.2.1.3). Catalysed by aconitate hydratase A / 2-methylisocitrate dehydratase: K1X11_023125.
Step 3: Isocitrate => 2-Oxoglutarate. Isocitrate + NADP+ <=> Oxalosuccinate + NADPH + H+ (R01899, EC 1.1.1.42). Catalysed by isocitrate dehydrogenase: K1X11_001080. Then: Oxalosuccinate <=> 2-Oxoglutarate + CO2 (R00268, EC 1.1.1.42). Catalysed by isocitrate dehydrogenase: K1X11_001080. Alternatively: Isocitrate + NADP+ <=> 2-Oxoglutarate + CO2 + NADPH + H+ (R00267, EC 1.1.1.42). Catalysed by isocitrate dehydrogenase: K1X11_001080.

## Further reactions
Oxaloacetate => Phosphoenolpyruvate. GTP + Oxaloacetate <=> GDP + Phosphoenolpyruvate + CO2 (R00431, EC 4.1.1.32). Catalysed by phosphoenolpyruvate carboxykinase (GTP): K1X11_010295.
Oxaloacetate => Phosphoenolpyruvate. ITP + Oxaloacetate <=> IDP + Phosphoenolpyruvate + CO2 (R00726, EC 4.1.1.32). Catalysed by phosphoenolpyruvate carboxykinase (GTP): K1X11_010295.
Pyruvate => Oxaloacetate. ATP + Pyruvate + HCO3- <=> ADP + Orthophosphate + Oxaloacetate (R00344, EC 6.4.1.1). Catalysed by pyruvate carboxylase: K1X11_014715; pyruvate carboxylase subunit B: K1X11_007470.

## Modules complete in this genome
Citrate cycle, first carbon oxidation, oxaloacetate => 2-oxoglutarate (M00010)
Citrate cycle, second carbon oxidation, 2-oxoglutarate => oxaloacetate (M00011)
Pyruvate oxidation, pyruvate => acetyl-CoA (M00307)
